2-deoxy-D-ribose 1-phosphate degradation in Nicator chloris

Class: Carbohydrate degradation. Proteins placed by automatic annotation (unreviewed entries).

Sub-pathway: D-glyceraldehyde 3-phosphate and acetaldehyde from 2-deoxy-alpha-D-ribose 1-phosphate
Step 2 of 2: deoxyribose-phosphate aldolase (EC 4.1.2.4). Genes: Dera (NICCHL_R03972, A0A852HUJ7)
  2-deoxy-D-ribose 5-phosphate = D-glyceraldehyde 3-phosphate + acetaldehyde [RHEA:12821]
